Organism: Oppiella nova. Proteins placed by automatic annotation (unreviewed entries).

Member: protein xylosyltransferase (EC 2.4.2.26). Genes: ONB1V03_LOCUS667 (A0A7R9L8S8), ONB1V03_LOCUS23353 (A0A7R9R203)
  L-seryl-[protein] + UDP-alpha-D-xylose = 3-O-(beta-D-xylosyl)-L-seryl-[protein] + UDP + H(+) [RHEA:50192]
Other members. Genes: ONB1V03_LOCUS1040 (A0A7R9LA00)

Pathway: heparan sulfate biosynthesis (glycan metabolism) in Oppiella nova.
